Photosystem I in Lysobacter enzymogenes M497-1

Genome GCF_002355975.1 (Gammaproteobacteria); 1 of 17 orthologous groups present.

- Ycf3, Photosystem I assembly protein Ycf3, contains TPR repeats (COG5713): LEN_RS21775 (WP_172437332.1, 704 aa)
Not found in this genome: PsaA (COG5701), PsaB (COG5702), PsaC (COG5703), PsaD (COG5704), PsaE (COG5705), PsaF (COG5706), PsaI (COG5707), PsaJ (COG5708), PsaK (COG5709), PsaL (COG5710), PsaM (COG5711), Ycf4 (COG5712), Ycf37 (COG5714), Ycf33 (COG5715), LHCA5 (COG5743), PsaX (COG5745)
